One subsystem of AGORA2 Parabacteroides merdae ERR2230111, a genome-scale metabolic model of Parabacteroides merdae ERR2230111, version 2.01: 9 reactions and 7 genes.
Reactions are grouped by the subsystem they have in other AGORA2 strains.

1. 5aizc decarboxylase, EC 4.1.1.21
   5-amino-1-(5-phospho-D-ribosyl)imidazole-4-carboxylate + H+ -> 5-amino-1-(5-phospho-D-ribosyl)imidazole + CO2  (cytoplasm)
   Genes: (ERR2230111.contigs.RAST.CDS.4246 and unknown gene) or ERR2230111.contigs.RAST.CDS.4246

2. adenosine hydrolase, EC 3.2.2.8
   Adenosine + H2O -> Adenine + D-ribose  (cytoplasm)
   Genes: ERR2230111.contigs.RAST.CDS.2792

3. Purine-Nucleoside Phosphorylase (Deoxyadenosine), EC 2.4.2.1
   2-deoxyadenosine + phosphate <-> 2-Deoxy-D-ribose 1-phosphate + Adenine  (cytoplasm)
   Genes: ERR2230111.contigs.RAST.CDS.1010 or ERR2230111.contigs.RAST.CDS.1331

4. Purine-Nucleoside Phosphorylase (Deoxyguanosine), EC 2.4.2.1, 2.4.2.4
   Deoxyguanosine + phosphate <-> 2-Deoxy-D-ribose 1-phosphate + Guanine  (cytoplasm)
   Genes: ERR2230111.contigs.RAST.CDS.1331 or ERR2230111.contigs.RAST.CDS.1010

5. Purine-Nucleoside Phosphorylase (Deoxyinosine), EC 2.4.2.1, 2.4.2.4
   Deoxyinosine + phosphate <-> 2-Deoxy-D-ribose 1-phosphate + Hypoxanthine  (cytoplasm)
   Genes: ERR2230111.contigs.RAST.CDS.1331 or ERR2230111.contigs.RAST.CDS.1010

6. Purine-Nucleoside Phosphorylase (Inosine), EC 2.4.2.1, 2.4.2.15
   Inosine + phosphate <-> Hypoxanthine + alpha-D-Ribose 1-phosphate  (cytoplasm)
   Genes: ERR2230111.contigs.RAST.CDS.1010 or ERR2230111.contigs.RAST.CDS.1331

7. Purine-Nucleoside Phosphorylase (Guanosine), EC 2.4.2.1, 2.4.2.15
   Guanosine + phosphate <-> Guanine + alpha-D-Ribose 1-phosphate  (cytoplasm)
   Genes: ERR2230111.contigs.RAST.CDS.1010 or ERR2230111.contigs.RAST.CDS.1331

8. Guanine Deaminase, EC 3.5.4.3
   Guanine + H2O + H+ -> Ammonium + Xanthine  (cytoplasm)
   Genes: ERR2230111.contigs.RAST.CDS.576

9. Xanthine phosphoribosyltransferase, reversible, EC 2.4.2.22, 2.4.2.8
   Diphosphate + Xanthosine 5-phosphate <-> 5-Phospho-alpha-D-ribose 1-diphosphate + Xanthine  (cytoplasm)
   Genes: ERR2230111.contigs.RAST.CDS.399 or ERR2230111.contigs.RAST.CDS.2317

Genes: ERR2230111.contigs.RAST.CDS.4246, ERR2230111.contigs.RAST.CDS.2792, ERR2230111.contigs.RAST.CDS.576, ERR2230111.contigs.RAST.CDS.1010, ERR2230111.contigs.RAST.CDS.1331, ERR2230111.contigs.RAST.CDS.399, ERR2230111.contigs.RAST.CDS.2317

Subsystem: Purine catabolism